Anaplerotic Reactions in Nitrosomonas cryotolerans ATCC 49181
Subsystem of EMBL GEMs Nitrosomonas cryotolerans ATCC 49181, a genome-scale metabolic model of Nitrosomonas cryotolerans ATCC 49181. It holds 4 reactions and 4 genes.
The model file names no subsystems; reactions are grouped by the subsystem or pathway that their identifiers have in BiGG, VMH, KEGG or MetaCyc, so a group may be only a fragment of its pathway.

1. Malic enzyme (NAD) (ME1), EC 1.1.1.39
   L-Malate + NAD+ => CO2 + NADH + Pyruvate  (cytosol)
   Genes: WP_028460979.1

2. Inorganic diphosphatase (PPA), EC 3.6.1.1
   H2O + Diphosphate => H+ + 2 Phosphate  (cytosol)
   Genes: WP_028461827.1 or WP_028462136.1

3. Inorganic triphosphatase (PPA2), EC 3.6.1.25
   H2O + Inorganic triphosphate => H+ + Phosphate + Diphosphate  (cytosol)
   Genes: WP_028462136.1

4. Phosphoenolpyruvate carboxylase (PPC), EC 4.1.1.31
   CO2 + H2O + Phosphoenolpyruvate => H+ + Oxaloacetate + Phosphate  (cytosol)
   Genes: WP_028461272.1

Genes: WP_028460979.1, WP_028461827.1, WP_028462136.1, WP_028461272.1